RNA biosynthesis > DNA-dependent RNA polymerase (Pol) complexes > Pol III catalytic components > subunit 1
Durio zibethinus, MapMan bin assignment (PLAZA 5.0)

Identifier: 15.1.3.1
Parent bin: RNA biosynthesis > DNA-dependent RNA polymerase (Pol) complexes > Pol III catalytic components

Genes assigned to this bin (1):
- Duzib150G0751
